Glutamine biosynthesis in Yimella cx-51

Genome GCF_017654605.1 (Actinomycetota); 6 of 6 orthologous groups present.

- GdhA, Glutamate dehydrogenase (COG0334; EC 1.4.1.2;EC 1.4.1.4): J5M86_RS00495 (WP_188061766.1, 447 aa), J5M86_RS13290 (WP_223158314.1, 386 aa)
  L-glutamate + NAD(+) + H2O = 2-oxoglutarate + NH4(+) + NADH + H(+); L-glutamate + NADP(+) + H2O = 2-oxoglutarate + NH4(+) + NADPH + H(+)
- GlnA, Glutamine synthetase (COG0174; EC 6.3.1.2): J5M86_RS06155 (WP_188060324.1, 445 aa), J5M86_RS09095 (WP_188060943.1, 474 aa)
  L-glutamate + NH4(+) + ATP = L-glutamine + ADP + phosphate + H(+)
- GltB1, Glutamate synthase domain 1 (COG0067; EC 1.4.1.13): J5M86_RS06760 (WP_188060832.1, 1512 aa)
  2 L-glutamate + NADP(+) = L-glutamine + 2-oxoglutarate + NADPH + H(+)
- GltB2, Glutamate synthase domain 2 (COG0069; EC 1.4.1.13): J5M86_RS06530 (WP_188060872.1, 524 aa), J5M86_RS06760 (WP_188060832.1, 1512 aa)
  2 L-glutamate + NADP(+) = L-glutamine + 2-oxoglutarate + NADPH + H(+)
- GltB3, Glutamate synthase domain 3 (COG0070; EC 1.4.1.13): J5M86_RS06760 (WP_188060832.1, 1512 aa)
  2 L-glutamate + NADP(+) = L-glutamine + 2-oxoglutarate + NADPH + H(+)
- GltD, NADPH-dependent glutamate synthase small chain (COG0493; EC 1.4.1.13): J5M86_RS06765 (WP_188060831.1, 485 aa)
  2 L-glutamate + NADP(+) = L-glutamine + 2-oxoglutarate + NADPH + H(+)
